(S)-allantoin degradation in Nocardia mexicana

Class: Nitrogen metabolism. Proteins placed by automatic annotation (unreviewed entries).

Sub-pathway: (S)-ureidoglycolate from allantoate (aminidohydrolase route)
Step 1 of 1: allantoicase (EC 3.5.3.4). Genes: alc (DFR68_12350, A0A370GGX3), alc (DFR68_102753, A0A370HHH2)
  allantoate + H2O = (S)-ureidoglycolate + urea [RHEA:11016]
